EMBL GEMs Desulfobulbus mediterraneus DSM 13871: Lipids
Organism: Desulfobulbus mediterraneus DSM 13871
5 reactions and 1 gene.
The model file names no subsystems; reactions are grouped by the subsystem or pathway that their identifiers have in BiGG, VMH, KEGG or MetaCyc, so a group may be only a fragment of its pathway.

- Acetyl-CoA + Decanoyl CoA ⇌ 3-Oxododecanoyl-CoA + CoA in the cytosol. Acetyl CoA C acyltransferase  decanoyl CoA (EC 2.3.1.16), no gene assigned.
- Acetyl-CoA + Dodecanoyl CoA n C120CoA ⇌ 3-Oxotetradecanoyl-CoA + CoA in the cytosol. Acetyl CoA C acyltransferase  dodecanoyl CoA, no gene assigned.
- NAD+ + Decanoyl CoA ⇌ Trans-Dec-2-enoyl-CoA + H+ + NADH in the cytosol. Acyl CoA dehydrogenase  decanoyl CoA (EC 1.1.1, 1.3.99.3), encoded by WP_028584286.1.
- NAD+ + Dodecanoyl CoA n C120CoA ⇌ H+ + NADH + Trans Dodec 2 enoyl CoA in the cytosol. Acyl CoA dehydrogenase  dodecanoyl CoA, encoded by WP_028584286.1.
- NAD+ + 3-Hydroxy-2-methylpropanoate → H+ + NADH + S Methylmalonate semialdehyde in the cytosol. 3 hydroxyacyl CoA dehydrogenase, no gene assigned.